DAG1 core M1 glycosylations

Organism: Xenopus tropicalis
Source: Reactome R-XTR-8932506; GO: protein O-linked glycosylation (GO:0006493)

Inferred computationally, by protein orthology, from the curated human pathway; names of forms and residue numbers follow that pathway's proteins.

Parent pathway: DAG1 glycosylations

References, PMID: 24786756, 30643095

Steps (the source gives no order):

1. POMGNT1 transfers GlcNAc from UDP-GlcNAc to Man-O-Ser-DAG1
Core M3-DAG1 + 2 UDP-GlcNAc => Core M1,3-DAG1 + 2 H+ + 2 UDP
Takes place in: Golgi lumen
Catalyst: POMGNT1:Mn2+ [Golgi membrane], acetylglucosaminyltransferase activity (EC 2.4.1)
Where:
  Core M3-DAG1: with O-mannosyl-L-threonine at 367, O-mannosyl-L-threonine at 423, O-mannosyl-L-threonine at 481
  UDP-GlcNAc = UDP-N-acetyl-alpha-D-glucosamine(2-)
  Core M1,3-DAG1: with O-mannosyl-L-threonine at 423, O-mannosyl-L-threonine at 367, O-mannosyl-L-threonine at 481
  POMGNT1:Mn2+ = complex of Mn2+, pomgnt1
References, PMID: 11709191
Follows, from another pathway: Glycosylated alpha-DAG1 localizes to Golgi (in Matriglycan biosynthesis on DAG1)
Leads on, in another pathway, to: MGAT5B transfers GlcNAc from UDP-GlcNAc to GlcNAc-Man-DAG1 (in DAG1 core M2 glycosylations)

2. POMT1:POMT2 transfers Man from Dol-P-Man to DAG1(30-653)
3 DOLP-Man [lumenal side of endoplasmic reticulum membrane] + DAG1(30-653) [endoplasmic reticulum lumen] => Man-DAG1 [endoplasmic reticulum lumen] + 3 H+ [endoplasmic reticulum lumen] + 3 DOLP [lumenal side of endoplasmic reticulum membrane]
Catalyst: POMT1:POMT2 [endoplasmic reticulum membrane], dolichyl-phosphate-mannose-protein mannosyltransferase activity (EC 2.4.1.109)
Where:
  DOLP-Man = dolichyl beta-D-mannosyl phosphate(1-)
  Man-DAG1: with O-mannosyl-L-threonine at 367, O-mannosyl-L-threonine at 423, O-mannosyl-L-threonine at 481
  DOLP = dolichyl phosphate(2-)
  POMT1:POMT2 = complex of POMT2, POMT1
References, PMID: 22172424, 12369018, 15792865, 14699049, 16575835, 23329833
Follows, from another pathway: Autoproteolysis of DAG1 to alpha and beta chains (in Formation of the dystrophin-glycoprotein complex (DGC))
Leads on, in another pathway, to: POMGNT2 transfers GlcNAc to Man-DAG1 (in DAG1 core M3 glycosylations)

Participating genes (4): dag1, pomgnt1, pomt1, pomt2